16S rRNA modification in Allofrancisella guangzhouensis 08HL01032

Genome GCF_000815225.1 (Gammaproteobacteria); 11 of 16 orthologous groups present.

- RsmA, 16S rRNA A1518 and A1519 N6-dimethyltransferase RsmA/KsgA/DIM1 (COG0030; EC 2.1.1.182): SD28_RS07030 (WP_039125404.1, 263 aa)
- RsmB, 16S rRNA C967 or C1407 C5-methylase, RsmB/RsmF family (COG0144; EC 2.1.1.176): SD28_RS03580 (WP_039124161.1, 431 aa)
- RsmD, 16S rRNA G966 N2-methylase RsmD (COG0742; EC 2.1.1.171): SD28_RS03130 (WP_096334702.1, 241 aa), SD28_RS06220 (WP_039125138.1, 184 aa)
- RsmE, 16S rRNA U1498 N3-methylase RsmE (COG1385; EC 2.1.1.193): SD28_RS04085 (WP_039124351.1, 244 aa)
- RsmG, 16S rRNA G527 N7-methylase RsmG (COG0357; EC 2.1.1.170): SD28_RS01630 (WP_039123406.1, 202 aa)
- RmsH, 16S rRNA C1402 N4-methylase RsmH (COG0275; EC 2.1.1.199): SD28_RS03440 (WP_039124117.1, 306 aa)
- RsmI, 16S rRNA C1402 (ribose-2'-O) methylase RsmI (COG0313; EC 2.1.1.198): SD28_RS01025 (WP_039123228.1, 288 aa)
- RimM, 16S rRNA maturation factor RimM (COG0806): SD28_RS02640 (WP_039123828.1, 169 aa)
- RsuA, 16S rRNA U516 or 23S rRNA U2605 pseudouridylate synthase RsuA (COG1187; EC 5.4.99.19): SD28_RS05760 (WP_039124979.1, 269 aa)
- YbeY, 16S rRNA maturation RNase YbeY (COG0319): SD28_RS05605 (WP_039124946.1, 157 aa)
- RlmE, 16S rRNA U1369 methylase RlmE/FtsJ (COG0293): SD28_RS07665 (WP_039125626.1, 206 aa)
Not found in this genome: RsmC (COG2813), IMP4 (COG2136), Nop10 (COG2260), Tsr3 (COG2042), GAR1 (COG3277)
